Pathway: Biosynthesis of unsaturated fatty acids - Rousettus aegyptiacus (Egyptian rousette)
KEGG pathway ray01040
Organism: Rousettus aegyptiacus (Egyptian rousette) (Eukaryotes > Animals > Mammals > Chiroptera)
Derived from the reference map by orthology, which does not show that the pathway is active here.
Class: Metabolism > Lipid metabolism

[beta-Oxidation, peroxisome, VLCFA (module M00861, complete in this genome)]
1. (6Z,9Z,12Z,15Z,18Z,21Z)-Tetracosahexaenoyl-CoA => (2E,6Z,9Z,12Z,15Z,18Z,21Z)-Tetracosaheptaenoyl-CoA. (6Z,9Z,12Z,15Z,18Z,21Z)-Tetracosahexaenoyl-CoA + Oxygen <=> (2E,6Z,9Z,12Z,15Z,18Z,21Z)-Tetracosaheptaenoyl-CoA + Hydrogen peroxide (R07934, EC 1.3.3.6). Catalysed by acyl-CoA oxidase: ACOX3 (107501215), ACOX1 (107501445).
2. (2E,6Z,9Z,12Z,15Z,18Z,21Z)-Tetracosaheptaenoyl-CoA => (3R,6Z,9Z,12Z,15Z,18Z,21Z)-3-Hydroxytetracosahexaenoyl-CoA. (3R,6Z,9Z,12Z,15Z,18Z,21Z)-3-Hydroxytetracosahexaenoyl-CoA <=> (2E,6Z,9Z,12Z,15Z,18Z,21Z)-Tetracosaheptaenoyl-CoA + H2O (R07935, EC 4.2.1.119). Catalysed by (3R)-3-hydroxyacyl-CoA dehydrogenase / 3a,7a,12a-trihydroxy-5b-cholest-24-enoyl-CoA hydratase / enoyl-CoA hydratase 2: HSD17B4 (107511154).
3. (3R,6Z,9Z,12Z,15Z,18Z,21Z)-3-Hydroxytetracosahexaenoyl-CoA => (6Z,9Z,12Z,15Z,18Z,21Z)-3-Oxotetracosahexaenoyl-CoA. (3R,6Z,9Z,12Z,15Z,18Z,21Z)-3-Hydroxytetracosahexaenoyl-CoA + NAD+ <=> (6Z,9Z,12Z,15Z,18Z,21Z)-3-Oxotetracosahexaenoyl-CoA + NADH + H+ (R07936, EC 1.1.1.-). Catalysed by (3R)-3-hydroxyacyl-CoA dehydrogenase / 3a,7a,12a-trihydroxy-5b-cholest-24-enoyl-CoA hydratase / enoyl-CoA hydratase 2: HSD17B4.
4. (6Z,9Z,12Z,15Z,18Z,21Z)-3-Oxotetracosahexaenoyl-CoA => (4Z,7Z,10Z,13Z,16Z,19Z)-Docosahexaenoyl-CoA. (4Z,7Z,10Z,13Z,16Z,19Z)-Docosahexaenoyl-CoA + Acetyl-CoA <=> CoA + (6Z,9Z,12Z,15Z,18Z,21Z)-3-Oxotetracosahexaenoyl-CoA (R07937, EC 2.3.1.16, 2.3.1.176). Catalysed by acetyl-CoA acyltransferase 1: ACAA1 (107499599); sterol carrier protein 2: SCP2 (107497927).
5. New starting compound: (6Z,9Z,12Z,15Z,18Z)-Tetracosapentaenoyl-CoA => (2E,6Z,9Z,12Z,15Z,18Z)-Tetracosahexaenoyl-CoA. (6Z,9Z,12Z,15Z,18Z)-Tetracosapentaenoyl-CoA + Oxygen <=> (2E,6Z,9Z,12Z,15Z,18Z)-Tetracosahexaenoyl-CoA + Hydrogen peroxide (R07950, EC 1.3.3.6). Catalysed by acyl-CoA oxidase: ACOX3, ACOX1.
6. (2E,6Z,9Z,12Z,15Z,18Z)-Tetracosahexaenoyl-CoA => (3R,6Z,9Z,12Z,15Z,18Z)-3-Hydroxytetracosapentaenoyl-CoA. (3R,6Z,9Z,12Z,15Z,18Z)-3-Hydroxytetracosapentaenoyl-CoA <=> (2E,6Z,9Z,12Z,15Z,18Z)-Tetracosahexaenoyl-CoA + H2O (R07951, EC 4.2.1.119). Catalysed by (3R)-3-hydroxyacyl-CoA dehydrogenase / 3a,7a,12a-trihydroxy-5b-cholest-24-enoyl-CoA hydratase / enoyl-CoA hydratase 2: HSD17B4.
7. (3R,6Z,9Z,12Z,15Z,18Z)-3-Hydroxytetracosapentaenoyl-CoA => (6Z,9Z,12Z,15Z,18Z)-3-Oxotetracosapentaenoyl-CoA. (3R,6Z,9Z,12Z,15Z,18Z)-3-Hydroxytetracosapentaenoyl-CoA + NAD+ <=> (6Z,9Z,12Z,15Z,18Z)-3-Oxotetracosapentaenoyl-CoA + NADH + H+ (R07952, EC 1.1.1.-). Catalysed by (3R)-3-hydroxyacyl-CoA dehydrogenase / 3a,7a,12a-trihydroxy-5b-cholest-24-enoyl-CoA hydratase / enoyl-CoA hydratase 2: HSD17B4.
8. (6Z,9Z,12Z,15Z,18Z)-3-Oxotetracosapentaenoyl-CoA => (4Z,7Z,10Z,13Z,16Z)-Docosapentaenoyl-CoA. (4Z,7Z,10Z,13Z,16Z)-Docosapentaenoyl-CoA + Acetyl-CoA <=> CoA + (6Z,9Z,12Z,15Z,18Z)-3-Oxotetracosapentaenoyl-CoA (R07953, EC 2.3.1.16, 2.3.1.176). Catalysed by acetyl-CoA acyltransferase 1: ACAA1; sterol carrier protein 2: SCP2.

[Further reactions]
Palmitoyl-CoA => Hexadecanoic acid. Palmitoyl-CoA + H2O <=> CoA + Hexadecanoic acid (R01274, EC 3.1.2.2). Catalysed by acyl-coenzyme A thioesterase 7: ACOT7 (107521002).
Palmitoyl-CoA => 3-Oxostearoyl-CoA + CO2 + CoA. Malonyl-CoA + Palmitoyl-CoA <=> 3-Oxostearoyl-CoA + CoA + CO2 (R07758, EC 2.3.1.199). Catalysed by elongation of very long chain fatty acids protein 6: ELOVL6 (107508817).
3-Oxostearoyl-CoA + NADPH + H+ => NADP+ + 3-Hydroxyoctadecanoyl-CoA. 3-Oxostearoyl-CoA + NADPH + H+ <=> 3-Hydroxyoctadecanoyl-CoA + NADP+ (R07759, EC 1.1.1.330). Catalysed by 17beta-estradiol 17-dehydrogenase / very-long-chain 3-oxoacyl-CoA reductase: HSD17B12 (107511892).
3-Hydroxyoctadecanoyl-CoA => (2E)-Octadecenoyl-CoA. 3-Hydroxyoctadecanoyl-CoA <=> (2E)-Octadecenoyl-CoA + H2O (R07760, EC 4.2.1.134). Catalysed by very-long-chain (3R)-3-hydroxyacyl-CoA dehydratase: HACD3 (107508953), HACD1 (107513672), HACD2 (107518043), HACD4 (107518595).
NADPH + H+ + (2E)-Octadecenoyl-CoA => Stearoyl-CoA. (2E)-Octadecenoyl-CoA + NADPH + H+ <=> Stearoyl-CoA + NADP+ (R07761, EC 1.3.1.93). Catalysed by very-long-chain enoyl-CoA reductase: TECR (107519419).
Stearoyl-CoA => Oleoyl-CoA. Stearoyl-CoA + 2 Ferrocytochrome b5 + Oxygen + 2 H+ <=> Oleoyl-CoA + 2 Ferricytochrome b5 + 2 H2O (R02222, EC 1.14.19.1). Catalysed by stearoyl-CoA desaturase (Delta-9 desaturase): SCD (107499771), SCD5 (107516468).
Oleoyl-CoA => (9Z)-Octadecenoic acid. Oleoyl-CoA + H2O <=> CoA + (9Z)-Octadecenoic acid (R08176, EC 3.1.2.2). Catalysed by acyl-coenzyme A thioesterase 7: ACOT7.
Linoleoyl-CoA => gamma-Linolenoyl-CoA. Linoleoyl-CoA + 2 Ferrocytochrome b5 + Oxygen + 2 H+ <=> gamma-Linolenoyl-CoA + 2 Ferricytochrome b5 + 2 H2O (R03814, EC 1.14.19.3). Catalysed by acyl-CoA 6-desaturase (Delta-6 desaturase): FADS2 (107501589).
gamma-Linolenoyl-CoA => (6Z,9Z,12Z)-Octadecatrienoic acid. gamma-Linolenoyl-CoA + H2O <=> CoA + (6Z,9Z,12Z)-Octadecatrienoic acid (R08181, EC 3.1.2.2). Catalysed by acyl-coenzyme A thioesterase 7: ACOT7.
Linoleoyl-CoA => Linoleate. Linoleoyl-CoA + H2O <=> CoA + Linoleate (R08177, EC 3.1.2.2). Catalysed by acyl-coenzyme A thioesterase 7: ACOT7.
(9Z,12Z,15Z)-Octadecatrienoyl-CoA => (6Z,9Z,12Z,15Z)-Octadecatetraenoyl-CoA. (9Z,12Z,15Z)-Octadecatrienoyl-CoA + 2 Ferrocytochrome b5 + Oxygen + 2 H+ <=> (6Z,9Z,12Z,15Z)-Octadecatetraenoyl-CoA + 2 Ferricytochrome b5 + 2 H2O (R07933, EC 1.14.19.3). Catalysed by acyl-CoA 6-desaturase (Delta-6 desaturase): FADS2.
(9Z,12Z,15Z)-Octadecatrienoyl-CoA => (9Z,12Z,15Z)-Octadecatrienoic acid. (9Z,12Z,15Z)-Octadecatrienoyl-CoA + H2O <=> CoA + (9Z,12Z,15Z)-Octadecatrienoic acid (R08178, EC 3.1.2.2). Catalysed by acyl-coenzyme A thioesterase 7: ACOT7.
Oleoyl-CoA => (6Z,9Z)-Octadecadienoyl-CoA. Oleoyl-CoA + 2 Ferrocytochrome b5 + Oxygen + 2 H+ <=> (6Z,9Z)-Octadecadienoyl-CoA + 2 Ferricytochrome b5 + 2 H2O (R12167, EC 1.14.19.3). Catalysed by acyl-CoA 6-desaturase (Delta-6 desaturase): FADS2.
Stearoyl-CoA => Octadecanoic acid. Stearoyl-CoA + H2O <=> CoA + Octadecanoic acid (R08174, EC 3.1.2.2). Catalysed by acyl-coenzyme A thioesterase 7: ACOT7.
(9Z,12Z,15Z,18Z,21Z)-Tetracosapentaenoyl-CoA => (6Z,9Z,12Z,15Z,18Z,21Z)-Tetracosahexaenoyl-CoA. (9Z,12Z,15Z,18Z,21Z)-Tetracosapentaenoyl-CoA + 2 Ferrocytochrome b5 + Oxygen + 2 H+ <=> (6Z,9Z,12Z,15Z,18Z,21Z)-Tetracosahexaenoyl-CoA + 2 Ferricytochrome b5 + 2 H2O (R11110, EC 1.14.19.3). Catalysed by acyl-CoA 6-desaturase (Delta-6 desaturase): FADS2.
(9Z,12Z,15Z,18Z)-Tetracosatetraenoyl-CoA => (6Z,9Z,12Z,15Z,18Z)-Tetracosapentaenoyl-CoA. (9Z,12Z,15Z,18Z)-Tetracosatetraenoyl-CoA + 2 Ferrocytochrome b5 + Oxygen + 2 H+ <=> (6Z,9Z,12Z,15Z,18Z)-Tetracosapentaenoyl-CoA + 2 Ferricytochrome b5 + 2 H2O (R11111, EC 1.14.19.3). Catalysed by acyl-CoA 6-desaturase (Delta-6 desaturase): FADS2.
Icosenoyl-CoA => (8Z,11Z)-Icosadienoyl-CoA. Icosenoyl-CoA + 2 Ferrocytochrome b5 + Oxygen + 2 H+ <=> (8Z,11Z)-Icosadienoyl-CoA + 2 Ferricytochrome b5 + 2 H2O (R12168, EC 1.14.19.3). Catalysed by acyl-CoA 6-desaturase (Delta-6 desaturase): FADS2.
(8Z,11Z)-Icosadienoyl-CoA => (5Z,8Z,11Z)-Icosatrienoyl-CoA. (8Z,11Z)-Icosadienoyl-CoA + 2 Ferrocytochrome b5 + Oxygen + 2 H+ <=> (5Z,8Z,11Z)-Icosatrienoyl-CoA + 2 Ferricytochrome b5 + 2 H2O (R12169, EC 1.14.19.44). Catalysed by acyl-CoA (8-3)-desaturase (Delta-5 desaturase): FADS1 (107501590).
(11Z,14Z,17Z)-Icosatrienoyl-CoA => (8Z,11Z,14Z,17Z)-Icosatetraenoyl-CoA. (11Z,14Z,17Z)-Icosatrienoyl-CoA + 2 Ferrocytochrome b5 + Oxygen + 2 H+ <=> (8Z,11Z,14Z,17Z)-Icosatetraenoyl-CoA + 2 Ferricytochrome b5 + 2 H2O (R12170, EC 1.14.19.3). Catalysed by acyl-CoA 6-desaturase (Delta-6 desaturase): FADS2.
(8Z,11Z,14Z,17Z)-Icosatetraenoyl-CoA => (5Z,8Z,11Z,14Z,17Z)-Icosapentaenoyl-CoA. (8Z,11Z,14Z,17Z)-Icosatetraenoyl-CoA + 2 Ferrocytochrome b5 + Oxygen + 2 H+ <=> (5Z,8Z,11Z,14Z,17Z)-Icosapentaenoyl-CoA + 2 Ferricytochrome b5 + 2 H2O (R11060, EC 1.14.19.44). Catalysed by acyl-CoA (8-3)-desaturase (Delta-5 desaturase): FADS1.
(11Z,14Z)-Icosadienoyl-CoA => 8,11,14-Eicosatrienoyl-CoA. (11Z,14Z)-Icosadienoyl-CoA + 2 Ferrocytochrome b5 + Oxygen + 2 H+ <=> 8,11,14-Eicosatrienoyl-CoA + 2 Ferricytochrome b5 + 2 H2O (R12171, EC 1.14.19.3). Catalysed by acyl-CoA 6-desaturase (Delta-6 desaturase): FADS2.
8,11,14-Eicosatrienoyl-CoA => Arachidonyl-CoA. 8,11,14-Eicosatrienoyl-CoA + 2 Ferrocytochrome b5 + Oxygen + 2 H+ <=> Arachidonyl-CoA + 2 Ferricytochrome b5 + 2 H2O (R11059, EC 1.14.19.44). Catalysed by acyl-CoA (8-3)-desaturase (Delta-5 desaturase): FADS1.
Palmitoyl-CoA => Sapienoyl-CoA. Palmitoyl-CoA + 2 Ferrocytochrome b5 + Oxygen + 2 H+ <=> Sapienoyl-CoA + 2 Ferricytochrome b5 + 2 H2O (R12172, EC 1.14.19.3). Catalysed by acyl-CoA 6-desaturase (Delta-6 desaturase): FADS2.
Palmitoyl-CoA => Palmitoleoyl-CoA. Palmitoyl-CoA + 2 Ferrocytochrome b5 + Oxygen + 2 H+ <=> Palmitoleoyl-CoA + 2 Ferricytochrome b5 + 2 H2O (R12173, EC 1.14.19.1). Catalysed by stearoyl-CoA desaturase (Delta-9 desaturase): SCD, SCD5.

[Other genes on the map]
107499578: bile acid-CoA:amino acid N-acyltransferase-like [K00659; EC 2.3.1.65, 3.1.2.27, 3.1.2.2]
107499579: acyl-coenzyme A amino acid N-acyltransferase 2-like [K00659; EC 2.3.1.65, 3.1.2.27, 3.1.2.2]
ELOVL2 (107497211): elongation of very long chain fatty acids protein 2 isoform X1 [K10205; EC 2.3.1.199]
ELOVL5 (107515261): elongation of very long chain fatty acids protein 5 isoform X1 [K10244; EC 2.3.1.199]
ELOVL1 (107499506): elongation of very long chain fatty acids protein 1 [K10247; EC 2.3.1.199]
ELOVL3 (107515586): elongation of very long chain fatty acids protein 3 [K10248; EC 2.3.1.199]
ELOVL4 (107513206): elongation of very long chain fatty acids protein 4 [K10249; EC 2.3.1.199]
ELOVL7 (107506375): elongation of very long chain fatty acids protein 7 [K10250; EC 2.3.1.199]

[Modules complete in this genome]
Fatty acid elongation in endoplasmic reticulum (M00415)
beta-Oxidation, peroxisome, VLCFA (M00861)
